Arginine and proline metabolism - Nautilia sp. PV-1
KEGG pathway nap00330
Organism: Nautilia sp. PV-1 (Prokaryotes > Bacteria > Campylobacterota > Nautilia)
Genes are placed on KEGG's reference pathway by orthology. The organism may not use every step.
Class: Metabolism > Amino acid metabolism

Proline biosynthesis, glutamate => proline (module M00015, complete in this genome):
1) L-Glutamate => L-Glutamyl 5-phosphate. ATP + L-Glutamate <=> ADP + L-Glutamyl 5-phosphate (R00239, EC 2.7.2.11). Catalysed by glutamate 5-kinase: proB (C3L23_07340).
2) L-Glutamyl 5-phosphate => L-Glutamate 5-semialdehyde. L-Glutamate 5-semialdehyde + Orthophosphate + NADP+ <=> L-Glutamyl 5-phosphate + NADPH + H+ (R03313, EC 1.2.1.41). Catalysed by glutamate-5-semialdehyde dehydrogenase: C3L23_04170.
3) L-Glutamate 5-semialdehyde <=> (S)-1-Pyrroline-5-carboxylate. L-Glutamate 5-semialdehyde <=> (S)-1-Pyrroline-5-carboxylate + H2O (R03314). Non-enzymatic.
4) (S)-1-Pyrroline-5-carboxylate <=> L-Proline. L-Proline + NADP+ <=> (S)-1-Pyrroline-5-carboxylate + NADPH + H+ (R01251, EC 1.5.1.2). Catalysed by pyrroline-5-carboxylate reductase: C3L23_04310.

Polyamine biosynthesis, arginine => agmatine => putrescine => spermidine (module M00133, partly present):
1) L-Arginine => Agmatine. L-Arginine <=> Agmatine + CO2 (R00566, EC 4.1.1.19). Catalysed by arginine decarboxylase: C3L23_01860.
2) Agmatine => Putrescine. Reaction R01157. No gene is listed for this step.
3) New starting compound: S-Adenosyl-L-methionine => S-Adenosylmethioninamine. Reaction R00178. No gene is listed for this step.
4) S-Adenosylmethioninamine + Putrescine => Spermidine. S-Adenosylmethioninamine + Putrescine <=> 5'-Methylthioadenosine + Spermidine (R01920, EC 2.5.1.16). Catalysed by spermidine synthase: C3L23_00180.

Further reactions:
- (S)-1-Pyrroline-5-carboxylate <=> L-Proline. L-Proline + NAD+ <=> (S)-1-Pyrroline-5-carboxylate + NADH + H+ (R01248, EC 1.5.1.2). Catalysed by pyrroline-5-carboxylate reductase: C3L23_04310.
- Agmatine => N-Carbamoylputrescine. Agmatine + H2O <=> N-Carbamoylputrescine + Ammonia (R01416, EC 3.5.3.12). Catalysed by agmatine deiminase: C3L23_09200.
- N-Carbamoylputrescine => Putrescine. N-Carbamoylputrescine + H2O <=> Putrescine + CO2 + Ammonia (R01152, EC 3.5.1.53). Catalysed by N-carbamoylputrescine amidase: C3L23_01145.
- Agmatine => N1-[(S)-3-amino-3-carboxypropyl]agmatine. N1-[(S)-3-amino-3-carboxypropyl]agmatine + NADP+ + H2O <=> Agmatine + L-Aspartate 4-semialdehyde + NADPH + H+ (R13291, EC 1.5.1.55). Catalysed by carboxyaminopropylagmatine dehydrogenase: C3L23_01130, C3L23_01135.
- N1-[(S)-3-amino-3-carboxypropyl]agmatine => N1-(3-Aminopropyl)agmatine. N1-[(S)-3-amino-3-carboxypropyl]agmatine <=> N1-(3-Aminopropyl)agmatine + CO2 (R13284, EC 4.1.1.127). Catalysed by carboxyaminopropylagmatine decarboxylase: nspC (C3L23_00555).
- L-1-Pyrroline-3-hydroxy-5-carboxylate => Hydroxyproline. Hydroxyproline + NAD+ <=> L-1-Pyrroline-3-hydroxy-5-carboxylate + NADH + H+ (R03291, EC 1.5.1.2). Catalysed by pyrroline-5-carboxylate reductase: C3L23_04310.
- L-1-Pyrroline-3-hydroxy-5-carboxylate => Hydroxyproline. Hydroxyproline + NADP+ <=> L-1-Pyrroline-3-hydroxy-5-carboxylate + NADPH + H+ (R03293, EC 1.5.1.2). Catalysed by pyrroline-5-carboxylate reductase: C3L23_04310.
- L-erythro-4-Hydroxyglutamate => (4R)-4-Hydroxy-2-oxoglutarate. L-erythro-4-Hydroxyglutamate + 2-Oxoglutarate <=> (4R)-4-Hydroxy-2-oxoglutarate + L-Glutamate (R05052, EC 2.6.1.1). Catalysed by aspartate aminotransferase: C3L23_04250.

Modules complete in this genome:
- Proline biosynthesis, glutamate => proline (M00015)
